# MRPL13
Organism: Homo sapiens

Predicted complexes listed under this subunit:
A0A087X2D5, MRPL19, MRPL28, MRPL50, MRPL32, MRPL13 [hu.MAP3]